L-phenylalanine biosynthesis in Ereboglobus luteus

Class: Amino-acid biosynthesis. Proteins placed by automatic annotation (unreviewed entries).

Sub-pathway: phenylpyruvate from prephenate
Step 1 of 1: prephenate dehydratase (EC 4.2.1.51); chorismate mutase (EC 5.4.99.5). Genes: CKA38_04680 (A0A2U8E1S7)
  prephenate + H(+) = 3-phenylpyruvate + CO2 + H2O [RHEA:21648]
  chorismate = prephenate [RHEA:13897]
